Organism: Carica papaya
Source: MapMan bin assignment (PLAZA 5.0)

Biosynthesis (34):
Cpa.g.c37539 Cpa.g.c41748 Cpa.g.c42832 Cpa.g.c45399 Cpa.g.sc1.172 Cpa.g.sc104.107 Cpa.g.sc106.26 Cpa.g.sc13.199 Cpa.g.sc14.244 Cpa.g.sc14.45 Cpa.g.sc14.46 Cpa.g.sc160.11 Cpa.g.sc184.6 Cpa.g.sc2.195 Cpa.g.sc25.186 Cpa.g.sc2592.1 Cpa.g.sc26.211 Cpa.g.sc3.223 Cpa.g.sc36.6 Cpa.g.sc37.130 Cpa.g.sc3815.3 Cpa.g.sc42.143 Cpa.g.sc48.96 Cpa.g.sc5.160 Cpa.g.sc5.172
Cpa.g.sc557.2 Cpa.g.sc62.125 Cpa.g.sc65.127 Cpa.g.sc66.115 Cpa.g.sc69.63 Cpa.g.sc79.17 Cpa.g.sc82.49 Cpa.g.sc96.21 Cpa.g.sc99.35

Degradation (29):
Cpa.g.sc112.23, Cpa.g.sc14.67, Cpa.g.sc75.101, Cpa.g.sc88.22, Cpa.g.sc19.174, Cpa.g.sc942.1, Cpa.g.sc14.140, Cpa.g.sc112.21, Cpa.g.sc135.22, Cpa.g.sc200.15, Cpa.g.sc41.66, Cpa.g.sc33.136, Cpa.g.c33984, Cpa.g.sc6.341, Cpa.g.sc42.165, Cpa.g.sc82.62, Cpa.g.sc2.128, Cpa.g.sc6.430, Cpa.g.sc112.16, Cpa.g.sc55.99, Cpa.g.sc58.74, Cpa.g.sc11.98, Cpa.g.sc26.105, Cpa.g.sc25.178, Cpa.g.sc3383.1,
Cpa.g.sc20.233, Cpa.g.sc343.6, Cpa.g.sc163.27, Cpa.g.sc112.10

MapMan bin: Multi-process regulation > phosphatidylinositol and inositol phosphate system
Identifier: 27.5
Parent bin: Multi-process regulation
Child terms with annotated genes: Multi-process regulation > phosphatidylinositol and inositol phosphate system > biosynthesis (34); Multi-process regulation > phosphatidylinositol and inositol phosphate system > degradation (29)
